[NiFe] hydrogenase maturation in Acidihalobacter aeolianus

Class: Protein modification. Proteins placed by automatic annotation (unreviewed entries).

Member. Genes: BJI67_10580 (A0A1D8KC80)
  C-terminal L-cysteinyl-[HypE protein] + carbamoyl phosphate + ATP + H2O = C-terminal S-carboxamide-L-cysteinyl-[HypE protein] + AMP + phosphate + diphosphate + H(+) [RHEA:55636]
